# Protein homeostasis > proteolysis > metallopeptidase activities > FtsH endopeptidase activities

Organism: Utricularia gibba
Source: MapMan bin assignment (PLAZA 5.0)

Protein homeostasis > proteolysis > metallopeptidase activities > FtsH endopeptidase activities > FtsH mitochondrial protease complexes (7):
- unitig_0.g228
- unitig_0.g326
- unitig_26.g9799
- unitig_32.g10668
- unitig_46.g17912
- unitig_60.g25693
- unitig_88.g27780

Protein homeostasis > proteolysis > metallopeptidase activities > FtsH endopeptidase activities > FtsH plastidial protease complexes (4):
unitig_8.g3694 unitig_899.g15332 unitig_746.g26664 unitig_748.g7712

Identifier: 19.4.5.8
Parent bin: Protein homeostasis > proteolysis > metallopeptidase activities
Child terms with annotated genes: Protein homeostasis > proteolysis > metallopeptidase activities > FtsH endopeptidase activities > FtsH mitochondrial protease complexes (7); Protein homeostasis > proteolysis > metallopeptidase activities > FtsH endopeptidase activities > FtsH plastidial protease complexes (4)
